# Streptococcus pyogenes NCTC13751

Carbohydrate-active enzymes of this genome, by CAZy family (locus or protein name [GenBank protein]).
Taxonomy ID: 1314
Lineage: cellular organisms; Bacteria; Bacillati; Bacillota; Bacilli; Lactobacillales; Streptococcaceae; Streptococcus
Glycoside Hydrolases (GH) in 30 proteins; GlycosylTransferases (GT) in 15 proteins; Polysaccharide Lyases (PL) in 4 proteins; Carbohydrate Esterases (CE) in 2 proteins; Carbohydrate-Binding Modules (CBM) in 5 proteins

GH1
  NCTC13751_01148 (Bgla_2) [SQH62746.1]
  NCTC13751_01734 (LacG) [SQH63307.1]
  NCTC13751_00498 (Bgla_1) [SQH62115.1]
  NCTC13751_01458 (GmuD) [SQH63053.1]
GH2
  NCTC13751_01450 (LacZ) [SQH63045.1]
  NCTC13751_01180 (UidA) [SQH62778.1]
GH3
  NCTC13751_01173 (Nag3_2) [SQH62771.1]
GH13
  NCTC13751_01870 (DexS) [SQH63437.1]
  NCTC13751_01776 (DexB) [SQH63347.1]
GH13+CBM20
  NCTC13751_01129 (AmyA) [SQH62727.1]
GH18
  NCTC13751_01637 (EndoS) [SQH63217.1]
GH23
  NCTC13751_00994 [SQH62595.1]
GH25
  NCTC13751_00519 (Amid_1) [SQH62135.1]
GH32
  NCTC13751_01639 (ScrB) [SQH63219.1]
GH38
  NCTC13751_01462 (MngB) [SQH63057.1]
GH73
  NCTC13751_01369 (Lytg_2) [SQH62965.1]
  NCTC13751_01248 (FlgJ) [SQH62845.1]
  NCTC13751_01603 (Amid_2) [SQH63183.1]
  NCTC13751_00745 [SQH62354.1]
  NCTC13751_00859 [SQH62464.1]
  NCTC13751_00621 (Lytg_1) [SQH62236.1]
  NCTC13751_00746 (Mur1.2) [SQH62355.1]
GH77
  NCTC13751_01120 (MalQ) [SQH62718.1]
GH84
  NCTC13751_01459 (HyL) [SQH63054.1]
GH88
  NCTC13751_00540 (UgL) [SQH62155.1]
GH125
  NCTC13751_01461 [SQH63056.1]
GH170
  NCTC13751_01147 [SQH62745.1]
GHnc
  NCTC13751_01927 (IsaA) [SQH63494.1]
GT2
  NCTC13751_00683 (RgpbC) [SQH62295.1]
  NCTC13751_00689 [SQH62301.1]
  NCTC13751_00448 (YfdH) [SQH62066.1]
  NCTC13751_01935 (HasA) [SQH63502.1]
  NCTC13751_00686 (HyaD) [SQH62298.1]
GT4
  NCTC13751_00682 (RgpaC) [SQH62294.1]
  NCTC13751_00453 [SQH62071.1]
  NCTC13751_00454 (YwaG) [SQH62072.1]
GT28
  NCTC13751_01334 (MurG) [SQH62930.1]
GT35
  NCTC13751_01119 (GlgP) [SQH62717.1]
GT51
  NCTC13751_01842 (PonA) [SQH63411.1]
  NCTC13751_00129 (PbpD) [SQH61759.1]
  NCTC13751_01509 (Pbp1A) [SQH63092.1]
GT81
  NCTC13751_00475 [SQH62092.1]
GT119
  NCTC13751_00525 (FtsW) [SQH62141.1]
PL12
  NCTC13751_00536 [SQH62151.1]
PL16
  NCTC13751_01255 [SQH62852.1]
PLnc
  NCTC13751_00614 (fragment) [SQH62229.1]
  NCTC13751_01377 [SQH62973.1]
CE4
  NCTC13751_01192 (DeadD) [SQH62790.1]
CE9
  NCTC13751_01543 (NagA) [SQH63125.1]
CBM34+GH13
  NCTC13751_01130 (AmyB) [SQH62728.1]
CBM41+CBM41+CBM48+GH13
  NCTC13751_01775 (PulA) [SQH63346.1]
CBM50
  NCTC13751_00416 [SQH62034.1]